Tetrahydrofolate interconversion in Hoyosella subflava DQS3-9A1

Class: One-carbon metabolism. Proteins placed by automatic annotation (unreviewed entries).

Member: glycine hydroxymethyltransferase (EC 2.1.2.1). Genes: glyA (AS9A_3260, F6ENN5), glyA (AS9A_1001, F6EPM0), glyA (AS9A_3407, F6EQ27)
  (6R)-5,10-methylene-5,6,7,8-tetrahydrofolate + glycine + H2O = (6S)-5,6,7,8-tetrahydrofolate + L-serine [RHEA:15481]
Member: methylenetetrahydrofolate reductase (NADH) (EC 1.5.1.54); methylenetetrahydrofolate reductase [NAD(P)H] (EC 1.5.1.20). Genes: AS9A_1308 (F6EFE7), AS9A_0973 (F6EPJ2)
  (6S)-5-methyl-5,6,7,8-tetrahydrofolate + NAD(+) = (6R)-5,10-methylene-5,6,7,8-tetrahydrofolate + NADH + H(+) [RHEA:19821]
Member: methylenetetrahydrofolate dehydrogenase (NADP(+)) (EC 1.5.1.5); methenyltetrahydrofolate cyclohydrolase (EC 3.5.4.9). Genes: folD (AS9A_3990, F6EID4), folD (AS9A_0975, F6EPJ4)
  (6R)-5,10-methylene-5,6,7,8-tetrahydrofolate + NADP(+) = (6R)-5,10-methenyltetrahydrofolate + NADPH [RHEA:22812]
  (6R)-5,10-methenyltetrahydrofolate + H2O = (6R)-10-formyltetrahydrofolate + H(+) [RHEA:23700]
Member: methenyltetrahydrofolate cyclohydrolase (EC 3.5.4.9); methylenetetrahydrofolate dehydrogenase (NADP(+)) (EC 1.5.1.5). Genes: folD (AS9A_0967, F6EPI6)
  (6R)-5,10-methenyltetrahydrofolate + H2O = (6R)-10-formyltetrahydrofolate + H(+) [RHEA:23700]
  (6R)-5,10-methylene-5,6,7,8-tetrahydrofolate + NADP(+) = (6R)-5,10-methenyltetrahydrofolate + NADPH [RHEA:22812]
